One subsystem of EMBL GEMs Actinomyces nasicola KPR 1, a genome-scale metabolic model of Actinomyces nasicola KPR 1: 85 reactions and 29 genes.
The model file names no subsystems; reactions are grouped by the subsystem or pathway that their identifiers have in BiGG, VMH, KEGG or MetaCyc, so a group may be only a fragment of its pathway.

1. 2-Acyl-sn-glycero-3-phosphoethanolamine (n-C12:0) transporter via facilitated diffusion (periplasm)
   2-Acyl-sn-glycero-3-phosphoethanolamine (n-C12:0) [periplasm] -> 2-Acyl-sn-glycero-3-phosphoethanolamine (n-C12:0) [cytosol]

2. 2-Acyl-sn-glycero-3-phosphoethanolamine (n-C14:0) transporter via facilitated diffusion (periplasm)
   2-Acyl-sn-glycero-3-phosphoethanolamine (n-C14:0) [periplasm] -> 2-Acyl-sn-glycero-3-phosphoethanolamine (n-C14:0) [cytosol]

3. 2-Acyl-sn-glycero-3-phosphoethanolamine (n-C14:1) transporter via facilitated diffusion (periplasm)
   2-Acyl-sn-glycero-3-phosphoethanolamine (n-C14:1) [periplasm] -> 2-Acyl-sn-glycero-3-phosphoethanolamine (n-C14:1) [cytosol]

4. 2-Acyl-sn-glycero-3-phosphoethanolamine (n-C16:0) transporter via facilitated diffusion (periplasm)
   2-Acyl-sn-glycero-3-phosphoethanolamine (n-C16:0) [periplasm] -> 2-Acyl-sn-glycero-3-phosphoethanolamine (n-C16:0) [cytosol]

5. 2-Acyl-sn-glycero-3-phosphoethanolamine (n-C16:1) transporter via facilitated diffusion (periplasm)
   2-Acyl-sn-glycero-3-phosphoethanolamine (n-C16:1) [periplasm] -> 2-Acyl-sn-glycero-3-phosphoethanolamine (n-C16:1) [cytosol]

6. 2-Acyl-sn-glycero-3-phosphoethanolamine (n-C18:0) transporter via facilitated diffusion (periplasm)
   2-Acyl-sn-glycero-3-phosphoethanolamine (n-C18:0) [periplasm] -> 2-Acyl-sn-glycero-3-phosphoethanolamine (n-C18:0) [cytosol]

7. 2-Acyl-sn-glycero-3-phosphoethanolamine (n-C18:1) transporter via facilitated diffusion (periplasm)
   2-Acyl-sn-glycero-3-phosphoethanolamine (n-C18:1) [periplasm] -> 2-Acyl-sn-glycero-3-phosphoethanolamine (n-C18:1) [cytosol]

8. 2-Acyl-sn-glycero-3-phosphoglycerol (n-C12:0) transporter via facilitated diffusion (periplasm)
   2-Acyl-sn-glycero-3-phosphoglycerol (n-C12:0) [periplasm] -> 2-Acyl-sn-glycero-3-phosphoglycerol (n-C12:0) [cytosol]

9. 2-Acyl-sn-glycero-3-phosphoglycerol (n-C14:0) transporter via facilitated diffusion (periplasm)
   2-Acyl-sn-glycero-3-phosphoglycerol (n-C14:0) [periplasm] -> 2-Acyl-sn-glycero-3-phosphoglycerol (n-C14:0) [cytosol]

10. 2-Acyl-sn-glycero-3-phosphoglycerol (n-C14:1) transporter via facilitated diffusion (periplasm)
   2-Acyl-sn-glycero-3-phosphoglycerol (n-C14:1) [periplasm] -> 2-Acyl-sn-glycero-3-phosphoglycerol (n-C14:1) [cytosol]

11. 2-Acyl-sn-glycero-3-phosphoglycerol (n-C16:0) transporter via facilitated diffusion (periplasm)
   2-Acyl-sn-glycero-3-phosphoglycerol (n-C16:0) [periplasm] -> 2-Acyl-sn-glycero-3-phosphoglycerol (n-C16:0) [cytosol]

12. 2-Acyl-sn-glycero-3-phosphoglycerol (n-C16:1) transporter via facilitated diffusion (periplasm)
   2-Acyl-sn-glycero-3-phosphoglycerol (n-C16:1) [periplasm] -> 2-Acyl-sn-glycero-3-phosphoglycerol (n-C16:1) [cytosol]

13. 2-Acyl-sn-glycero-3-phosphoglycerol (n-C18:0) transporter via facilitated diffusion (periplasm)
   2-Acyl-sn-glycero-3-phosphoglycerol (n-C18:0) [periplasm] -> 2-Acyl-sn-glycero-3-phosphoglycerol (n-C18:0) [cytosol]

14. 2-Acyl-sn-glycero-3-phosphoglycerol (n-C18:1) transporter via facilitated diffusion (periplasm)
   2-Acyl-sn-glycero-3-phosphoglycerol (n-C18:1) [periplasm] -> 2-Acyl-sn-glycero-3-phosphoglycerol (n-C18:1) [cytosol]

15. 4 hydroxyphenylacetate transport in via proton symport periplasm
   H+ [periplasm] + 4-Hydroxyphenylacetate [periplasm] -> H+ [cytosol] + 4-Hydroxyphenylacetate [cytosol]
   Genes: WP_092564810.1 or WP_092566075.1

16. 5-Dehydro-D-gluconate transport via proton symport, reversible (periplasm)
   5-Dehydro-D-gluconate [periplasm] + H+ [periplasm] <-> 5-Dehydro-D-gluconate [cytosol] + H+ [cytosol]
   Genes: WP_092561316.1

17. N-Acetyl-D-glucosamine transport via PEP:Pyr PTS  (periplasm)
   Phosphoenolpyruvate [cytosol] + N-Acetyl-D-glucosamine [periplasm] -> N-Acetyl-D-glucosamine 6-phosphate [cytosol] + Pyruvate [cytosol]
   Genes: WP_092561802.1 and WP_092561808.1

18. Adenine transport via proton symport (reversible) (periplasm)
   Adenine [periplasm] + H+ [periplasm] <-> Adenine [cytosol] + H+ [cytosol]
   Genes: WP_092563377.1

19. L-alanine transport in via sodium symport (periplasm)
   L-Alanine [periplasm] + Sodium [periplasm] -> L-Alanine [cytosol] + Sodium [cytosol]
   Genes: WP_092566055.1

20. Arginine/ornithine antiporter (periplasm)
   Ornithine [cytosol] + L-Arginine [periplasm] <-> L-Arginine [cytosol] + Ornithine [periplasm]
   Genes: WP_092562424.1

21. L-asparate transport via proton symport (3 H) (periplasm)
   L-Aspartate [periplasm] + 3 H+ [periplasm] -> L-Aspartate [cytosol] + 3 H+ [cytosol]
   Genes: WP_092561340.1

22. Calcium transport via ABC system (periplasm), EC 3.6.3.8
   ATP [cytosol] + H2O [cytosol] + Calcium [periplasm] -> ADP [cytosol] + Calcium [cytosol] + H+ [cytosol] + Phosphate [cytosol]
   Genes: WP_092564533.1

23. Catechol transport via diffusion   periplasm
   Catechol [periplasm] <-> Catechol [cytosol]

24. Cellobiose transport via PEPPyr PTS
   Phosphoenolpyruvate [cytosol] + Cellobiose [extracellular space] -> Pyruvate [cytosol] + 6pgg c [cytosol]

25. Choline transport via proton symport (periplasm)
   Choline [periplasm] + H+ [periplasm] -> Choline [cytosol] + H+ [cytosol]
   Genes: WP_092564901.1

26. D-carnitine outward transport (H+ antiport)
   D-Carnitine [periplasm] + H+ [periplasm] <-> D-Carnitine [cytosol] + H+ [cytosol]
   Genes: WP_092563674.1

27. L-carnitine outward transport (H+ antiport)
   L-Carnitine [periplasm] + H+ [periplasm] <-> L-Carnitine [cytosol] + H+ [cytosol]
   Genes: WP_092563674.1

28. Crotonobetaine transport via ABC system (periplasm)
   ATP [cytosol] + H2O [cytosol] + Crotonobetaine [periplasm] -> ADP [cytosol] + Crotonobetaine [cytosol] + H+ [cytosol] + Phosphate [cytosol]

29. Cronobetaine outward transport (H+ antiport)
   Crotonobetaine [periplasm] + H+ [periplasm] <-> Crotonobetaine [cytosol] + H+ [cytosol]
   Genes: WP_092563674.1

30. L-cysteine export via ABC system (cytoplasm to periplasm), EC 3.6.3.21
   ATP [cytosol] + L-Cysteine [cytosol] + H2O [cytosol] -> ADP [cytosol] + H+ [cytosol] + Phosphate [cytosol] + L-Cysteine [periplasm]
   Genes: WP_092564120.1 and WP_092564123.1

31. D-alanine transport in via proton symport (periplasm)
   D-Alanine [periplasm] + H+ [periplasm] -> D-Alanine [cytosol] + H+ [cytosol]

32. D-lactate transport via proton symport (periplasm)
   H+ [periplasm] + D-Lactate [periplasm] <-> H+ [cytosol] + D-Lactate [cytosol]
   Genes: WP_092565273.1

33. Formaldehyde transport via diffusion (periplasm)
   Formaldehyde [periplasm] <-> Formaldehyde [cytosol]
   Genes: none (spontaneous)

34. Iron (II) transport via ABC system (GTP) (periplasm)
   GTP [cytosol] + H2O [cytosol] + Fe2+ [periplasm] -> Fe2+ [cytosol] + GDP [cytosol] + H+ [cytosol] + Phosphate [cytosol]
   Genes: WP_092563866.1

35. Iron (III) transport via ABC system (GTP) (periplasm)
   GTP [cytosol] + H2O [cytosol] + Fe3+ [periplasm] -> Fe3+ [cytosol] + GDP [cytosol] + H+ [cytosol] + Phosphate [cytosol]
   Genes: WP_092563866.1

36. Fumarate transport via proton symport (3 H) (periplasm)
   Fumarate [periplasm] + 3 H+ [periplasm] -> Fumarate [cytosol] + 3 H+ [cytosol]
   Genes: WP_092561340.1

37. Succinate:fumarate antiporter (periplasm)
   Succinate [cytosol] + Fumarate [periplasm] <-> Fumarate [cytosol] + Succinate [periplasm]
   Genes: WP_092561340.1

38. Succintate transport via proton symport (3 H) (periplasm)
   3 H+ [periplasm] + Succinate [periplasm] -> 3 H+ [cytosol] + Succinate [cytosol]
   Genes: WP_092561340.1

39. D-gluconate transport via proton symport, reversible (periplasm)
   D-Gluconate [periplasm] + H+ [periplasm] <-> D-Gluconate [cytosol] + H+ [cytosol]
   Genes: WP_092561316.1

40. Glycine betaine transport via proton symport (periplasm)
   Glycine betaine [periplasm] + H+ [periplasm] -> Glycine betaine [cytosol] + H+ [cytosol]
   Genes: WP_092563674.1

41. Glycerol-3-phosphate : phosphate antiporter (periplasm)
   Phosphate [cytosol] + Glycerol 3-phosphate [periplasm] -> Glycerol 3-phosphate [cytosol] + Phosphate [periplasm]
   Genes: WP_092561043.1

42. Glycolate transport via proton symport, reversible (periplasm)
   Glycolate [periplasm] + H+ [periplasm] <-> Glycolate [cytosol] + H+ [cytosol]
   Genes: WP_092565273.1

43. Glycerol transport via channel (periplasm)
   Glycerol [cytosol] <-> Glycerol [periplasm]
   Genes: none (spontaneous)

44. Glycine transport in via sodium symport (periplasm)
   Glycine [periplasm] + Sodium [periplasm] -> Glycine [cytosol] + Sodium [cytosol]
   Genes: WP_092566055.1

45. H2O transport via diffusion (periplasm)
   H2O [periplasm] <-> H2O [cytosol]
   Genes: none (spontaneous)

46. Hexanoate transport via proton symport, reversible (periplasm)
   H+ [periplasm] + Hexanoate (n-C6:0) [periplasm] <-> H+ [cytosol] + Hexanoate (n-C6:0) [cytosol]

47. L-idonate transport via proton symport, reversible (periplasm), EC 3.6.3
   H+ [periplasm] + L-Idonate [periplasm] <-> H+ [cytosol] + L-Idonate [cytosol]
   Genes: WP_092561316.1

48. L-lactate reversible transport via proton symport (periplasm)
   H+ [periplasm] + L-Lactate [periplasm] <-> H+ [cytosol] + L-Lactate [cytosol]
   Genes: WP_092565273.1

49. Malate transport via proton symport (3 H) (periplasm)
   3 H+ [periplasm] + L-Malate [periplasm] -> 3 H+ [cytosol] + L-Malate [cytosol]
   Genes: WP_092561340.1

50. Manganese (Mn+2) transport in via proton symport (periplasm)
   H+ [periplasm] + Mn2+ [periplasm] -> H+ [cytosol] + Mn2+ [cytosol]
   Genes: WP_092561189.1

51. Phosphatidate transport via ABC system (n-C18:0, periplasm)
   ATP [cytosol] + H2O [cytosol] + 1,2-dioctadecanoyl-sn-glycerol 3-phosphate [cytosol] -> ADP [cytosol] + H+ [cytosol] + Phosphate [cytosol] + 1,2-dioctadecanoyl-sn-glycerol 3-phosphate [periplasm]
   Genes: WP_092563996.1 or WP_092565907.1

52. Phosphatidate transport via ABC system (n-C18:1, periplasm)
   ATP [cytosol] + H2O [cytosol] + 1,2-dioctadec-11-enoyl-sn-glycerol 3-phosphate [cytosol] -> ADP [cytosol] + H+ [cytosol] + Phosphate [cytosol] + 1,2-dioctadec-11-enoyl-sn-glycerol 3-phosphate [periplasm]
   Genes: WP_092563996.1 or WP_092565907.1

53. Phosphatidylethanolamine transport via ABC system (n-C12:0, periplasm)
   ATP [cytosol] + H2O [cytosol] + Phosphatidylethanolamine (didodecanoyl, n-C12:0) [cytosol] -> ADP [cytosol] + H+ [cytosol] + Phosphate [cytosol] + Phosphatidylethanolamine (didodecanoyl, n-C12:0) [periplasm]
   Genes: WP_092563996.1 or WP_092565907.1

54. Phosphatidylethanolamine transport via ABC system (n-C14:0, periplasm)
   ATP [cytosol] + H2O [cytosol] + Phosphatidylethanolamine (ditetradecanoyl, n-C14:0) [cytosol] -> ADP [cytosol] + H+ [cytosol] + Phosphate [cytosol] + Phosphatidylethanolamine (ditetradecanoyl, n-C14:0) [periplasm]
   Genes: WP_092563996.1 or WP_092565907.1

55. Phosphatidylethanolamine transport via ABC system (n-C14:1, periplasm)
   ATP [cytosol] + H2O [cytosol] + Phosphatidylethanolamine (ditetradec-7-enoyl, n-C14:1) [cytosol] -> ADP [cytosol] + H+ [cytosol] + Phosphate [cytosol] + Phosphatidylethanolamine (ditetradec-7-enoyl, n-C14:1) [periplasm]
   Genes: WP_092563996.1 or WP_092565907.1

56. Phosphatidylethanolamine transport via ABC system (n-C16:0, periplasm)
   ATP [cytosol] + H2O [cytosol] + Phosphatidylethanolamine (dihexadecanoyl, n-C16:0) [cytosol] -> ADP [cytosol] + H+ [cytosol] + Phosphate [cytosol] + Phosphatidylethanolamine (dihexadecanoyl, n-C16:0) [periplasm]
   Genes: WP_092563996.1 or WP_092565907.1

57. Phosphatidylethanolamine transport via ABC system (n-C16:1, periplasm)
   ATP [cytosol] + H2O [cytosol] + Phosphatidylethanolamine (dihexadec-9enoyl, n-C16:1) [cytosol] -> ADP [cytosol] + H+ [cytosol] + Phosphate [cytosol] + Phosphatidylethanolamine (dihexadec-9enoyl, n-C16:1) [periplasm]
   Genes: WP_092563996.1 or WP_092565907.1

58. Phosphatidylethanolamine transport via ABC system (n-C18:0, periplasm)
   ATP [cytosol] + H2O [cytosol] + Phosphatidylethanolamine (dioctadecanoyl, n-C18:0) [cytosol] -> ADP [cytosol] + H+ [cytosol] + Phosphate [cytosol] + Phosphatidylethanolamine (dioctadecanoyl, n-C18:0) [periplasm]
   Genes: WP_092563996.1 or WP_092565907.1

59. Phosphatidylethanolamine transport via ABC system (n-C18:1, periplasm)
   ATP [cytosol] + H2O [cytosol] + Phosphatidylethanolamine (dioctadec-11-enoyl, n-C18:1) [cytosol] -> ADP [cytosol] + H+ [cytosol] + Phosphate [cytosol] + Phosphatidylethanolamine (dioctadec-11-enoyl, n-C18:1) [periplasm]
   Genes: WP_092563996.1 or WP_092565907.1

60. Phosphatidylglycerol transport via ABC system (n-C12:0, periplasm)
   ATP [cytosol] + H2O [cytosol] + Phosphatidylglycerol (didodecanoyl, n-C12:0) [cytosol] -> ADP [cytosol] + H+ [cytosol] + Phosphate [cytosol] + Phosphatidylglycerol (didodecanoyl, n-C12:0) [periplasm]
   Genes: WP_092563996.1 or WP_092565907.1

61. Phosphatidylglycerol transport via ABC system (n-C14:0, periplasm)
   ATP [cytosol] + H2O [cytosol] + Phosphatidylglycerol (ditetradecanoyl, n-C14:0) [cytosol] -> ADP [cytosol] + H+ [cytosol] + Phosphate [cytosol] + Phosphatidylglycerol (ditetradecanoyl, n-C14:0) [periplasm]
   Genes: WP_092563996.1 or WP_092565907.1

62. Phosphatidylglycerol transport via ABC system (n-C14:1, periplasm)
   ATP [cytosol] + H2O [cytosol] + Phosphatidylglycerol (ditetradec-7-enoyl, n-C14:1) [cytosol] -> ADP [cytosol] + H+ [cytosol] + Phosphate [cytosol] + Phosphatidylglycerol (ditetradec-7-enoyl, n-C14:1) [periplasm]
   Genes: WP_092563996.1 or WP_092565907.1

63. Phosphatidylglycerol transport via ABC system (n-C16:0, periplasm)
   ATP [cytosol] + H2O [cytosol] + Phosphatidylglycerol (dihexadecanoyl, n-C16:0) [cytosol] -> ADP [cytosol] + H+ [cytosol] + Phosphate [cytosol] + Phosphatidylglycerol (dihexadecanoyl, n-C16:0) [periplasm]
   Genes: WP_092563996.1 or WP_092565907.1

64. Phosphatidylglycerol transport via ABC system (n-C16:1, periplasm)
   ATP [cytosol] + H2O [cytosol] + Phosphatidylglycerol (dihexadec-9-enoyl, n-C16:1) [cytosol] -> ADP [cytosol] + H+ [cytosol] + Phosphate [cytosol] + Phosphatidylglycerol (dihexadec-9-enoyl, n-C16:1) [periplasm]
   Genes: WP_092563996.1 or WP_092565907.1

65. Phosphatidylglycerol transport via ABC system (n-C18:0, periplasm)
   ATP [cytosol] + H2O [cytosol] + Phosphatidylglycerol (dioctadecanoyl, n-C18:0) [cytosol] -> ADP [cytosol] + H+ [cytosol] + Phosphate [cytosol] + Phosphatidylglycerol (dioctadecanoyl, n-C18:0) [periplasm]
   Genes: WP_092563996.1 or WP_092565907.1

66. Phosphatidylglycerol transport via ABC system (n-C18:1, periplasm)
   ATP [cytosol] + H2O [cytosol] + Phosphatidylglycerol (dioctadec-11-enoyl, n-C18:1) [cytosol] -> ADP [cytosol] + H+ [cytosol] + Phosphate [cytosol] + Phosphatidylglycerol (dioctadec-11-enoyl, n-C18:1) [periplasm]
   Genes: WP_092563996.1 or WP_092565907.1

67. Phosphatidylglycerophosphate transport via ABC system (n-C16:0, periplasm)
   ATP [cytosol] + H2O [cytosol] + Phosphatidylglycerophosphate (dihexadecanoyl, n-C16:0) [cytosol] -> ADP [cytosol] + H+ [cytosol] + Phosphate [cytosol] + Phosphatidylglycerophosphate (dihexadecanoyl, n-C16:0) [periplasm]
   Genes: WP_092563996.1 or WP_092565907.1

68. Protoheme transport via ABC system (periplasm), EC 3.6.3.41
   ATP [cytosol] + H2O [cytosol] + Protoheme [cytosol] -> ADP [cytosol] + H+ [cytosol] + Phosphate [cytosol] + Protoheme [periplasm]

69. L-proline reversible transport via proton symport (periplasm)
   H+ [periplasm] + L-Proline [periplasm] <-> H+ [cytosol] + L-Proline [cytosol]
   Genes: WP_092563674.1

70. D-ribose transport via ABC system (periplasm), EC 3.6.3.17
   ATP [cytosol] + H2O [cytosol] + D-Ribose [periplasm] -> ADP [cytosol] + H+ [cytosol] + Phosphate [cytosol] + D-Ribose [cytosol]
   Genes: WP_092564675.1

71. Salmochelin S4 transport via ABC system periplasm
   ATP [cytosol] + H2O [cytosol] + Salmochelin-S4 [cytosol] -> ADP [cytosol] + H+ [cytosol] + Phosphate [cytosol] + Salmochelin-S4 [periplasm]
   Genes: WP_092565905.1

72. Shikimate transport in via proton symport (periplasm)
   H+ [periplasm] + Shikimate [periplasm] -> H+ [cytosol] + Shikimate [cytosol]
   Genes: WP_092563100.1

73. D Tartrate facilitated transport periplasm
   D-tartrate [periplasm] <-> D-tartrate [cytosol]

74. Uracil transport in via proton symport (periplasm)
   H+ [periplasm] + Uracil [periplasm] -> H+ [cytosol] + Uracil [cytosol]
   Genes: WP_092562195.1

75. Uridine transport in via proton symport (periplasm)
   H+ [periplasm] + Uridine [periplasm] <-> H+ [cytosol] + Uridine [cytosol]

76. D-arabinose transport via ABC system (periplasm)
   ATP [cytosol] + H2O [cytosol] + D Arabinose [periplasm] -> ADP [cytosol] + H+ [cytosol] + Phosphate [cytosol] + D Arabinose [cytosol]

77. D-arabinose transport via proton antiport (periplasm)
   H+ [periplasm] + D Arabinose [cytosol] -> H+ [cytosol] + D Arabinose [periplasm]
   Genes: WP_092564681.1

78. Formate transport via proton symport (uptake only, periplasm)
   Formate [periplasm] + H+ [periplasm] -> Formate [cytosol] + H+ [cytosol]
   Genes: WP_092560755.1

79. Formate transport via diffusion (cytoplasm to periplasm)
   Formate [cytosol] -> Formate [periplasm]
   Genes: WP_092560755.1

80. Glutathione export via ABC system (cytoplasm to periplasm)
   ATP [cytosol] + Reduced glutathione [cytosol] + H2O [cytosol] -> ADP [cytosol] + H+ [cytosol] + Phosphate [cytosol] + Reduced glutathione [periplasm]
   Genes: WP_092563026.1 or (WP_092564120.1 and WP_092564123.1)

81. Reduced glutathione via ABC system (periplasm)
   ATP [cytosol] + H2O [cytosol] + Reduced glutathione [periplasm] -> ADP [cytosol] + Reduced glutathione [cytosol] + H+ [cytosol] + Phosphate [cytosol]

82. Melibiose transport in via symport (periplasm)
   H+ [periplasm] + Melibiose [periplasm] -> H+ [cytosol] + Melibiose [cytosol]
   Genes: WP_092563647.1

83. Melibiose transport in via antiport (periplasm)
   Melibiose [cytosol] + H+ [periplasm] -> H+ [cytosol] + Melibiose [periplasm]

84. L-threonine efflux transport via proton antiport (periplasm)
   L-Threonine [cytosol] + H+ [periplasm] -> H+ [cytosol] + L-Threonine [periplasm]
   Genes: WP_092564162.1

85. L-threonine reversible transport via proton symport (periplasm)
   H+ [periplasm] + L-Threonine [periplasm] <-> H+ [cytosol] + L-Threonine [cytosol]

Subsystem: Transport, Inner Membrane